Organism: Blastomyces parvus. Proteins placed by automatic annotation (unreviewed entries).

Member: trimethyllysine dioxygenase (EC 1.14.11.8). Genes: GX51_03748 (A0A2B7X5Q6)
  N(6),N(6),N(6)-trimethyl-L-lysine + 2-oxoglutarate + O2 = (3S)-3-hydroxy-N(6),N(6),N(6)-trimethyl-L-lysine + succinate + CO2 [RHEA:14181]

Pathway: carnitine biosynthesis (amine and polyamine biosynthesis) in Blastomyces parvus.
